PAGE4: predicted functional interactions
Reactome functional interaction network. Organism: Homo sapiens.

- PAGE4 has a predicted functional interaction (classifier score) with YWHAE (0.89).